Glyoxylate Metabolism in Solirubrobacter soli DSM 22325
Subsystem of EMBL GEMs Solirubrobacter soli DSM 22325, a genome-scale metabolic model of Solirubrobacter soli DSM 22325. It holds 4 reactions and 6 genes.
The model file names no subsystems; reactions are grouped by the subsystem or pathway that their identifiers have in BiGG, VMH, KEGG or MetaCyc, so a group may be only a fragment of its pathway.

1. Glyoxalate carboligase, EC 4.1.1.47
   2 Glyoxylate + H+ => 2-Hydroxy-3-oxopropanoate + CO2  (cytosol)
   Genes: WP_028064221.1 and WP_028064398.1 and WP_084285060.1

2. Glycerate kinase, EC 2.7.1.31
   ATP + (R)-Glycerate => 3-Phospho-D-glycerate + ADP + H+  (cytosol)
   Genes: WP_028062749.1

3. Glycolate dehydrogenase (NAD), EC 1.1.1.79
   Glyoxylate + H+ + NADH => Glycolate + NAD+  (cytosol)
   Genes: WP_028065295.1 or WP_028067219.1

4. Glycolate dehydrogenase (NADP), EC 1.1.1.79
   Glyoxylate + H+ + NADPH => Glycolate + NADP+  (cytosol)
   Genes: WP_028067219.1